Phytoene biosynthesis in Amycolatopsis eburnea

Class: Carotenoid biosynthesis. Proteins placed by automatic annotation (unreviewed entries).

Other members. Genes: EIY87_06825 (A0A427THE6)
